Tetrahydrofolate biosynthesis in Anaerobacterium chartisolvens

Class: Cofactor biosynthesis. Proteins placed by automatic annotation (unreviewed entries).

Sub-pathway: 2-amino-4-hydroxy-6-hydroxymethyl-7,8-dihydropteridine diphosphate from 7,8-dihydroneopterin triphosphate
Step 3 of 4: dihydroneopterin aldolase (EC 4.1.2.25). Genes: DFR58_12640 (A0A369ASR9)
  7,8-dihydroneopterin = 6-hydroxymethyl-7,8-dihydropterin + glycolaldehyde [RHEA:10540]
Step 4 of 4: 2-amino-4-hydroxy-6-hydroxymethyldihydropteridine diphosphokinase (EC 2.7.6.3). Genes: DFR58_12639 (A0A369ASM3)
  6-hydroxymethyl-7,8-dihydropterin + ATP = (7,8-dihydropterin-6-yl)methyl diphosphate + AMP + H(+) [RHEA:11412]

Sub-pathway: 7,8-dihydrofolate from 2-amino-4-hydroxy-6-hydroxymethyl-7,8-dihydropteridine diphosphate and 4-aminobenzoate
Step 1 of 2: dihydropteroate synthase (EC 2.5.1.15). Genes: DFR58_12641 (A0A369ASF4)
  (7,8-dihydropterin-6-yl)methyl diphosphate + 4-aminobenzoate = 7,8-dihydropteroate + diphosphate [RHEA:19949]

Sub-pathway: 5,6,7,8-tetrahydrofolate from 7,8-dihydrofolate
Step 1 of 1: dihydrofolate reductase (EC 1.5.1.3). Genes: DFR58_109139 (A0A369B5W8)
  (6S)-5,6,7,8-tetrahydrofolate + NADP(+) = 7,8-dihydrofolate + NADPH + H(+) [RHEA:15009]
